Pathway: O-Antigen nucleotide sugar biosynthesis - Candidatus Paraimprobicoccus trichonymphae
KEGG pathway ptrh00541
Organism: Candidatus Paraimprobicoccus trichonymphae (Prokaryotes > Bacteria > Clostridia > Paraimprobicoccus)
Genes are placed on KEGG's reference pathway by orthology. The organism may not use every step.
Class: Metabolism > Glycan biosynthesis and metabolism

Reactions:
D-Glucose 1-phosphate <=> UDP-glucose. UTP + D-Glucose 1-phosphate <=> Diphosphate + UDP-glucose (R00289, EC 2.7.7.9). Catalysed by UTP--glucose-1-phosphate uridylyltransferase: RsTaC01_0293.
N-Acetyl-alpha-D-glucosamine 1-phosphate => UDP-N-acetyl-alpha-D-glucosamine. UTP + N-Acetyl-alpha-D-glucosamine 1-phosphate <=> Diphosphate + UDP-N-acetyl-alpha-D-glucosamine (R00416, EC 2.7.7.23). Catalysed by bifunctional UDP-N-acetylglucosamine pyrophosphorylase / glucosamine-1-phosphate N-acetyltransferase: RsTaC01_0007, RsTaC01_0209.

Other genes on the map:
RsTaC01_0453: UDP-glucose 4-epimerase [K01784; EC 5.1.3.2]
